MapMan bin: Nucleotide metabolism > pyrimidines > catabolism > 5'-nucleotidase
Species: Erigeron canadensis
Database: MapMan bin assignment (PLAZA 5.0)
Identifier: 6.2.4.1
Parent bin: Nucleotide metabolism > pyrimidines > catabolism

Genes assigned to this bin (1):
- ECA233G2794
